Lanosterol biosynthesis in Carassius auratus

Class: Terpene metabolism. Proteins placed by automatic annotation (unreviewed entries).

Sub-pathway: lanosterol from farnesyl diphosphate
Step 1 of 3: squalene synthase (EC 2.5.1.21). Genes: LOC113068573 (A0A6P6MM58)
  2 (2E,6E)-farnesyl diphosphate + NADPH + H(+) = squalene + 2 diphosphate + NADP(+) [RHEA:32295]
  2 (2E,6E)-farnesyl diphosphate + NADH + H(+) = squalene + 2 diphosphate + NAD(+) [RHEA:32299]
  presqualene diphosphate + NADH + H(+) = squalene + diphosphate + NAD(+) [RHEA:22228]
  presqualene diphosphate + NADPH + H(+) = squalene + diphosphate + NADP(+) [RHEA:22232]
  2 (2E,6E)-farnesyl diphosphate = presqualene diphosphate + diphosphate [RHEA:22672]
Step 1 of 3: squalene synthase (EC 2.5.1.21). Genes: LOC113068573 (A0A6P6MKA1), LOC113120553 (A0A6P6RL27)
  2 (2E,6E)-farnesyl diphosphate + NADPH + H(+) = squalene + 2 diphosphate + NADP(+) [RHEA:32295]
  2 (2E,6E)-farnesyl diphosphate + NADH + H(+) = squalene + 2 diphosphate + NAD(+) [RHEA:32299]
  presqualene diphosphate + NADH + H(+) = squalene + diphosphate + NAD(+) [RHEA:22228]
  2 (2E,6E)-farnesyl diphosphate = presqualene diphosphate + diphosphate [RHEA:22672]
  presqualene diphosphate + NADPH + H(+) = squalene + diphosphate + NADP(+) [RHEA:22232]
Step 1 of 3: squalene synthase (EC 2.5.1.21). Genes: LOC113120553 (A0A6P6RLN1)
  2 (2E,6E)-farnesyl diphosphate + NADH + H(+) = squalene + 2 diphosphate + NAD(+) [RHEA:32299]
  2 (2E,6E)-farnesyl diphosphate + NADPH + H(+) = squalene + 2 diphosphate + NADP(+) [RHEA:32295]
  2 (2E,6E)-farnesyl diphosphate = presqualene diphosphate + diphosphate [RHEA:22672]
  presqualene diphosphate + NADPH + H(+) = squalene + diphosphate + NADP(+) [RHEA:22232]
  presqualene diphosphate + NADH + H(+) = squalene + diphosphate + NAD(+) [RHEA:22228]
Step 2 of 3: squalene monooxygenase (EC 1.14.14.17). Genes: LOC113059233 (A0A6P6LFH3), sqlea (A0A6P6R0P4)
  squalene + reduced [NADPH--hemoprotein reductase] + O2 = (S)-2,3-epoxysqualene + oxidized [NADPH--hemoprotein reductase] + H2O + H(+) [RHEA:25282]
